AMP biosynthesis via salvage pathway in Anaeromicropila populeti

Class: Purine metabolism. Proteins placed by automatic annotation (unreviewed entries).

Sub-pathway: AMP from ADP
Step 1 of 1: adenylate kinase (EC 2.7.4.3). Genes: adk (SAMN05661086_00668, A0A1I6ICW1)
  AMP + ATP = 2 ADP [RHEA:12973]

Sub-pathway: AMP from adenine
Step 1 of 1: adenine phosphoribosyltransferase (EC 2.4.2.7). Genes: apt (SAMN05661086_01051, A0A1I6IS70)
  AMP + diphosphate = 5-phospho-alpha-D-ribose 1-diphosphate + adenine [RHEA:16609]
